Pathway: Pinene, camphor and geraniol degradation - Polaromonas naphthalenivorans
KEGG pathway pna00907
Organism: Polaromonas naphthalenivorans (Prokaryotes > Bacteria > Betaproteobacteria > Polaromonas)
Genes are placed on KEGG's reference pathway by orthology. The organism may not use every step.
Class: Metabolism > Metabolism of terpenoids and polyketides

[Reactions]
  3-Hydroxy-3-(4-methylpent-3-en-1-yl)glutaryl-CoA => 7-Methyl-3-oxo-6-octenoyl-CoA. 3-Hydroxy-3-(4-methylpent-3-en-1-yl)glutaryl-CoA <=> 7-Methyl-3-oxo-6-octenoyl-CoA + Acetate (R08090, EC 4.1.3.4). Catalysed by hydroxymethylglutaryl-CoA lyase: Pnap_0477, Pnap_1123, Pnap_3506.
  7-Methyl-3-oxo-6-octenoyl-CoA => 5-Methylhex-4-enoyl-CoA. 7-Methyl-3-oxo-6-octenoyl-CoA + CoA <=> 5-Methylhex-4-enoyl-CoA + Acetyl-CoA (R08091, EC 2.3.1.16). Catalysed by acetyl-CoA acyltransferase: Pnap_1843, Pnap_3474.
  (2E)-5-Methylhexa-2,4-dienoyl-CoA => 3-Hydroxy-5-methylhex-4-enoyl-CoA. (2E)-5-Methylhexa-2,4-dienoyl-CoA + H2O <=> 3-Hydroxy-5-methylhex-4-enoyl-CoA (R08093, EC 4.2.1.17). Catalysed by enoyl-CoA hydratase: Pnap_3369.
  5-Methyl-3-oxo-4-hexenoyl-CoA => 3-Methylcrotonyl-CoA. 5-Methyl-3-oxo-4-hexenoyl-CoA + CoA <=> 3-Methylcrotonyl-CoA + Acetyl-CoA (R08095, EC 2.3.1.16). Catalysed by acetyl-CoA acyltransferase: Pnap_1843, Pnap_3474.
  cis-2-Methyl-5-isopropylhexa-2,5-dienoyl-CoA => 3-Hydroxy-2,6-dimethyl-5-methylene-heptanoyl-CoA. cis-2-Methyl-5-isopropylhexa-2,5-dienoyl-CoA + H2O <=> 3-Hydroxy-2,6-dimethyl-5-methylene-heptanoyl-CoA (R06411, EC 4.2.1.17). Catalysed by enoyl-CoA hydratase: Pnap_3369.
  trans-2-Methyl-5-isopropylhexa-2,5-dienoyl-CoA => 3-Hydroxy-2,6-dimethyl-5-methylene-heptanoyl-CoA. trans-2-Methyl-5-isopropylhexa-2,5-dienoyl-CoA + H2O <=> 3-Hydroxy-2,6-dimethyl-5-methylene-heptanoyl-CoA (R06412, EC 4.2.1.17). Catalysed by enoyl-CoA hydratase: Pnap_3369.
